Methylglyoxal degradation in Marinomonas pollencensis

Class: Secondary metabolite metabolism. Proteins placed by automatic annotation (unreviewed entries).

Sub-pathway: (R)-lactate from methylglyoxal
Step 1 of 2: lactoylglutathione lyase (EC 4.4.1.5). Genes: DFP81_1108 (A0A3E0DJ57)
  (R)-S-lactoylglutathione = methylglyoxal + glutathione [RHEA:19069]
Step 2 of 2: hydroxyacylglutathione hydrolase (EC 3.1.2.6). Genes: gloB (DFP81_10179, A0A3E0DVG0)
  an S-(2-hydroxyacyl)glutathione + H2O = a 2-hydroxy carboxylate + glutathione + H(+) [RHEA:21864]
